One subsystem of EMBL GEMs Schleiferia thermophila str Yellowstone, a genome-scale metabolic model of Schleiferia thermophila str Yellowstone: 3 reactions and 2 genes.
The model file names no subsystems; reactions are grouped by the subsystem or pathway that their identifiers have in BiGG, VMH, KEGG or MetaCyc, so a group may be only a fragment of its pathway.

reaction | equation | compartment | EC | gene rule | PMID
GLYCL 2 | CO2 + 5,10-Methylenetetrahydrofolate + Nicotinamide adenine dinucleotide - reduced + Ammonium → Glycine + Nicotinamide adenine dinucleotide + 5,6,7,8-Tetrahydrofolate | cytosol | 2.1.2.10 | WP_084180134.1 | -
Carboxylic acid dissociation | CO2 + H2O ⇌ Carbonic acid | cytosol | - | WP_037360749.1 | -
Nitrite Reductase (Ubiquinole-8, periplasm) | 3 Ubiquinol-8 [cytosol] + 2 H+ [periplasm] + Nitrite [periplasm] → 3 Ubiquinone-8 [cytosol] + 2 H2O [periplasm] + Ammonium [periplasm] | several | - | - | -

Genes: WP_084180134.1, WP_037360749.1

Subsystem: Nitrogen metabolism